Subunit: DTD1
Organism: Homo sapiens

Predicted complexes listed under this subunit:
1. HDDC2, DTD1 [hu.MAP2]
2. PSPH, HDDC2, DTD1 [hu.MAP2]